# Glycosaminoglycan biosynthesis - keratan sulfate - Neoarius graeffei (lesser salmon catfish)
KEGG pathway ngra00533
Organism: Neoarius graeffei (lesser salmon catfish) (Eukaryotes > Animals > Fishes > Siluriformes)
Genes are placed on KEGG's reference pathway by orthology. The organism may not use every step.
Class: Metabolism > Glycan biosynthesis and metabolism

Genes:
  fut8b (132882646): (RefSeq) alpha-(1,6)-fucosyltransferase [K00717; EC 2.4.1.68]
  132894163: alpha-(1,6)-fucosyltransferase-like [K00717; EC 2.4.1.68]
  b3gnt2a (132866345): (RefSeq) N-acetyllactosaminide beta-1,3-N-acetylglucosaminyltransferase 2a isoform X1 [K00741; EC 2.4.1.149]
  si:dkey-160o24.3 (132889920): (RefSeq) N-acetyllactosaminide beta-1,3-N-acetylglucosaminyltransferase 2 [K00741; EC 2.4.1.149]
  b3gnt2b (132894116): (RefSeq) N-acetyllactosaminide beta-1,3-N-acetylglucosaminyltransferase 2 [K00741; EC 2.4.1.149]
  si:dkey-175m17.6 (132895029): (RefSeq) N-acetyllactosaminide beta-1,3-N-acetylglucosaminyltransferase 2 [K00741; EC 2.4.1.149]
  132875002: CMP-N-acetylneuraminate-beta-galactosamide- alpha-2,3-sialyltransferase 1-like [K00780; EC 2.4.3.2, 2.4.3.4]
  st3gal3b (132871912): (RefSeq) ST3 beta-galactoside alpha-2,3-sialyltransferase 3b isoform X1 [K00781; EC 2.4.3.6]
  st3gal3a (132885242): (RefSeq) ST3 beta-galactoside alpha-2,3-sialyltransferase 3a isoform X1 [K00781; EC 2.4.3.6]
  132887370: carbohydrate sulfotransferase 1-like [K01022; EC 2.8.2.21]
  132887448: carbohydrate sulfotransferase 1-like [K01022; EC 2.8.2.21]
  si:ch73-62b13.1 (132887931): (RefSeq) carbohydrate sulfotransferase 1-like [K01022; EC 2.8.2.21]
  chst1 (132890252): (RefSeq) carbohydrate sulfotransferase 1 [K01022; EC 2.8.2.21]
  st3gal2 (132887988): (RefSeq) CMP-N-acetylneuraminate-beta-galactosamide- alpha-2,3-sialyltransferase 2 [K03368; EC 2.4.3.2, 2.4.3.4]
  chst2b (132886171): carbohydrate 6-sulfotransferase 2 [K04745; EC 2.8.2.-]
  chst2a (132886584): carbohydrate 6-sulfotransferase 2 [K04745; EC 2.8.2.-]
  b4galt1l (132868359): (RefSeq) beta-1,4-galactosyltransferase 1 [K07966; EC 2.4.1.22, 2.4.1.90, 2.4.1.38, 2.4.1.-]
  b4galt1 (132883320): (RefSeq) beta-1,4-galactosyltransferase 1 [K07966; EC 2.4.1.22, 2.4.1.90, 2.4.1.38, 2.4.1.-]
  b4galt2 (132887335): (RefSeq) beta-1,4-galactosyltransferase 2 [K07967; EC 2.4.1.22, 2.4.1.90, 2.4.1.38, 2.4.1.-]
  si:dkey-199f5.8 (132867527): (RefSeq) beta-1,4-galactosyltransferase 3 [K07968; EC 2.4.1.90, 2.4.1.38, 2.4.1.-]
  b4galt3 (132896206): (RefSeq) beta-1,4-galactosyltransferase 3 [K07968; EC 2.4.1.90, 2.4.1.38, 2.4.1.-]
  b4galt4 (132875914): (RefSeq) beta-1,4-galactosyltransferase 4 isoform X1 [K07969; EC 2.4.1.90, 2.4.1.275, 2.4.1.-]
  b3gnt7l (132892578): beta-1,3-N-acetylglucosaminyltransferase 7 [K09664; EC 2.4.1.-]
  b3gnt7 (132898818): beta-1,3-N-acetylglucosaminyltransferase 7 [K09664; EC 2.4.1.-]
  chst6 (132891048): carbohydrate 6-sulfotransferase 6 [K09671; EC 2.8.2.-]
